# Valine, leucine and isoleucine biosynthesis - Ruditapes philippinarum (Manila clam)
KEGG pathway rphi00290
Organism: Ruditapes philippinarum (Manila clam) (Eukaryotes > Animals > other Protostomes > Mollusks)
Derived from the reference map by orthology, which does not show that the pathway is active here.
Class: Metabolism > Amino acid metabolism

[Reactions]
3-Methyl-2-oxobutanoic acid => L-Valine. L-Valine + 2-Oxoglutarate <=> 3-Methyl-2-oxobutanoic acid + L-Glutamate (R01214, EC 2.6.1.42). Catalysed by branched-chain amino acid aminotransferase: 132733840.
(S)-3-Methyl-2-oxopentanoic acid => L-Isoleucine. L-Isoleucine + 2-Oxoglutarate <=> (S)-3-Methyl-2-oxopentanoic acid + L-Glutamate (R02199, EC 2.6.1.42). Catalysed by branched-chain amino acid aminotransferase: 132733840.
L-Threonine => 2-Oxobutanoate. L-Threonine <=> 2-Oxobutanoate + Ammonia (R00996, EC 4.3.1.19). Catalysed by threonine dehydratase: 132735795, 132736205, 132739453, 132739454, 132754166; L-serine/L-threonine ammonia-lyase: 132723489, 132723516, 132739070, 132739071.
L-Leucine <=> 4-Methyl-2-oxopentanoate. L-Leucine + 2-Oxoglutarate <=> 4-Methyl-2-oxopentanoate + L-Glutamate (R01090, EC 2.6.1.42). Catalysed by branched-chain amino acid aminotransferase: 132733840.

[Compounds on the reference map, across all species]
Pyruvate; Acetyl-CoA; 2-Oxobutanoate; L-Leucine; 3-Methyl-2-oxobutanoic acid; L-Valine; L-Threonine; 4-Methyl-2-oxopentanoate; L-Isoleucine; (S)-3-Methyl-2-oxopentanoic acid; 2-Methylmaleate; alpha-Isopropylmalate; (R)-2-Methylmalate; 2-Isopropylmaleate; 3-Hydroxy-3-methyl-2-oxobutanoic acid; (2S)-2-Isopropyl-3-oxosuccinate; (R)-2,3-Dihydroxy-3-methylbutanoate; (2R,3S)-3-Isopropylmalate; (S)-2-Aceto-2-hydroxybutanoate; (R)-2,3-Dihydroxy-3-methylpentanoate; (S)-2-Acetolactate; D-erythro-3-Methylmalate; (R)-3-Hydroxy-3-methyl-2-oxopentanoate

[Related pathways]
Glycine, serine and threonine metabolism; Valine, leucine and isoleucine degradation; Pyruvate metabolism
